L-lysine biosynthesis via AAA pathway in Myroides pelagicus

Class: Amino-acid biosynthesis. Proteins placed by automatic annotation (unreviewed entries).

Sub-pathway: L-lysine from L-alpha-aminoadipate (fungal route)
Step 3 of 3: saccharopine dehydrogenase (NAD(+), L-lysine-forming) (EC 1.5.1.7). Genes: GJV77_00415 (A0A7K1GHQ6)
  L-saccharopine + NAD(+) + H2O = L-lysine + 2-oxoglutarate + NADH + H(+) [RHEA:12440]
